Cysteine and methionine metabolism - Chlamydia crocodili
KEGG pathway ccrd00270
Organism: Chlamydia crocodili (Prokaryotes > Bacteria > Chlamydiota > Chlamydia)
Projected from a reference pathway through KEGG orthologs, so not all of it need apply to this organism.
Only part of this genome's gene assignments is listed here.
Class: Metabolism > Amino acid metabolism

Reactions:
- 5'-Methylthioadenosine => S-Methyl-5-thio-D-ribose 1-phosphate. 5'-Methylthioadenosine + Orthophosphate <=> Adenine + S-Methyl-5-thio-D-ribose 1-phosphate (R01402, EC 2.4.2.28). Catalysed by purine-nucleoside/S-methyl-5'-thioadenosine phosphorylase / adenosine deaminase: pgeF (H9Q19_04595).
- L-Aspartate => 4-Phospho-L-aspartate. ATP + L-Aspartate <=> ADP + 4-Phospho-L-aspartate (R00480, EC 2.7.2.4). Catalysed by aspartate kinase: H9Q19_00815.
- 4-Phospho-L-aspartate => L-Aspartate 4-semialdehyde. L-Aspartate 4-semialdehyde + Orthophosphate + NADP+ <=> 4-Phospho-L-aspartate + NADPH + H+ (R02291, EC 1.2.1.11). Catalysed by aspartate-semialdehyde dehydrogenase: asd (H9Q19_00820).
- 3-Sulfino-L-alanine => 3-Sulfinylpyruvate. 3-Sulfino-L-alanine + 2-Oxoglutarate <=> 3-Sulfinylpyruvate + L-Glutamate (R02619, EC 2.6.1.1). Catalysed by aspartate aminotransferase: H9Q19_02420.
- L-Cysteine <=> Mercaptopyruvate. L-Cysteine + 2-Oxoglutarate <=> Mercaptopyruvate + Glutamate (R00896, EC 2.6.1.1). Catalysed by aspartate aminotransferase: H9Q19_02420.
- L-Cysteate <=> 3-Sulfopyruvate. L-Cysteate + 2-Oxoglutarate <=> 3-Sulfopyruvate + L-Glutamate (R02433, EC 2.6.1.1). Catalysed by aspartate aminotransferase: H9Q19_02420.
- (2R)-3-Sulfolactate <=> 3-Sulfopyruvate. (2R)-3-Sulfolactate + NAD+ <=> 3-Sulfopyruvate + NADH + H+ (R07136, EC 1.1.1.37). Catalysed by malate dehydrogenase: H9Q19_00930.
